UDP-β-L-rhamnose biosynthesis

Organism: Beta vulgaris subsp. vulgaris
Source: SugarbeetCyc enzyme list, placed on PMN pathways by enzyme name (computationally predicted pathway/genome database)

Steps:
1. UDP-α-D-glucose => H2O + UDP-4-dehydro-6-deoxy-α-D-glucose (EC 4.2.1.76; UDP-GLUCOSE-46-DEHYDRATASE-RXN)
   enzyme: UDP-glucose 4,6-dehydratase, encoded by BV4_084860_OOHW, BV4_084870_RSRA, BV3_053890_PHNY
2. UDP-4-dehydro-6-deoxy-α-D-glucose <=> UDP-4-dehydro-β-L-rhamnose (EC 5.1.3; RXN-18332)
   enzyme: UDP-4-dehydro-6-deoxy-alpha-D-glucose 3,5-epimerase, encoded by BV4_084860_OOHW, BV4_084870_RSRA, BV5_101210_UJHX, BV3_053890_PHNY
3. UDP-4-dehydro-β-L-rhamnose + NADPH + H+ => UDP-β-L-rhamnose + NADP+ (EC 1.1.1; RXN-10740)
   enzyme: UDP-4-keto-rhamnose-4-keto-reductase, encoded by BV4_084860_OOHW, BV4_084870_RSRA, BV5_101210_UJHX, BV3_053890_PHNY

Genes (4): BV4_084860_OOHW, BV4_084870_RSRA, BV3_053890_PHNY, BV5_101210_UJHX

Identifier: PWY-3261
Synonyms: UDP-L-rhamnose biosynthesis
Pathway class: UDP-sugar Biosynthesis
Part of: UDP-sugars interconversion
Evidence in the reference record: computational

Summary (from the reference record of this pathway):
General Information: L-Rhamnose is a component of the plant cell wall pectic polysaccharides rhamnogalacturonan I and rhamnogalacturonan II and is also present in diverse secondary metabolites incliding anthocyanins, flavonoids and triterpenoids. Rhamnosyl transferases have been shown to utilize UDP-β-L-rhamnose as the donor substrate [PMID 1939145, 15020741], although in mung bean (Vigna radiata), both dTDP-β-L-Rhamnose and UDP-β-L-rhamnose were reported to act as sugar donors for the rhamnosylation of flavonoids [PMID 13864832]. In general UDP-D-glucose is used in plants rather than dTDP-D-glucose as a precursor in the de novo synthesis of L-rhamnose. Pathway Characteristics: Although the biosynthesis of UDP-L-rhamnose from UDP-D-glucose in Arabidopsis is thought to occur in one step through trifunctional enzymes (see reaction UDP-α-D-glucose + NADPH + H+ = UDP-L-rhamnose + NADP+ + H2O) [PMID 11554483], a second route has been postulated which presumes two enzymatic steps: first the conversion of UDP-D-glucose into UDP-4-keto-6-deoxy-L-mannose via an unidentified UDP-D-glucose-4,6-dehydratase followed by a final conversion to UDP-L-rhamnose via NRS/ER, an enzyme which has been shown to be able to catalyse in vitro the conversion of UDP-4-keto-6-deoxy-L-mannose into UDP-L-rhamnose [PMID 15020741]. To date RHM1 (a paralog of MUM4 which has been postulated to have the trifunctional activity mention hereabove) has been shown to possess a dehydratase domain that can catalyze the conversion of UDP-D-glucose into the reaction intermediate UDP-4-dehydro-6-deoxy-D-glucose; the enzyme could not however be fully expressed in E. coli [PMID 16766693].
